Synthesis of IP2, IP, and Ins in the cytosol

Organism: Bos taurus
Source: Reactome R-BTA-1855183; GO: inositol phosphate metabolic process (GO:0043647)

Inferred computationally, by protein orthology, from the curated human pathway; names of forms and residue numbers follow that pathway's proteins.

Part of: Inositol phosphate metabolism

PMID: 20414202, 15024000, 17068342, 11331907

Steps, following the curated links (steps without a link are placed after those that make their inputs):

1. I(1,3,4)P3 is dephosphorylated to I(3,4)P2 by INPP1 in the cytosol
Equation: I(1,3,4)P3 + H2O => Pi + I(3,4)P2
Compartment: cytosol
Catalysed by: INPP1:Mg2+, inositol-1,3,4-trisphosphate 1-phosphatase activity (EC 3.1.3)
Where:
  I(1,3,4)P3 = 1D-myo-inositol 1,3,4-trisphosphate(6-)
  I(3,4)P2 = 1D-myo-inositol 3,4-biphosphate(4-)
  INPP1:Mg2+ = complex of Mg2+, INPP1
PMID: 8390685
Follows, from another pathway: I(1,3,4,5)P4 is dephosphorylated to I(1,3,4)P3 by INPP5[3]/ITPK1 in the cytosol (in Synthesis of IP3 and IP4 in the cytosol); I(1,3,4,5)P4 is dephosphorylated to I(1,3,4)P3 by INPP5B at the plasma membrane (in Synthesis of IP3 and IP4 in the cytosol); I(1,3,4,6)P4 is dephosphorylated to I(1,3,4)P3 by ITPK1 in the cytosol (in Synthesis of IP3 and IP4 in the cytosol)
Leads to: step 2

2. I(3,4)P2 is dephosphorylated to I3P by INPP4A/B in the cytosol
Equation: H2O + I(3,4)P2 => Pi + I3P
Compartment: cytosol
Catalysed by: INPP4A/B, inositol-3,4-bisphosphate 4-phosphatase activity (EC 3.1.3)
Where:
  I3P = 1D-myo-inositol 3-phosphate(2-)
  INPP4A/B = any of INPP4A, INPP4B
PMID: 7608176, 9295334
Leads to: step 5

3. I(1,4,5)P3 is dephosphorylated to I(1,4)P2 by INPP5A/B at the plasma membrane
Equation: H2O + IP3 => Pi + I(1,4)P2
Compartment: cytosol
Catalysed by: INPP5A/B [plasma membrane], inositol-1,4,5-trisphosphate 5-phosphatase activity (EC 3.1.3.56)
Where:
  IP3 = 1D-myo-inositol 1,4,5-trisphosphate(6-)
  I(1,4)P2 = 1D-myo-inositol 1,4-bisphosphate(4-)
  INPP5A/B = any of F1MHB9, INPP5B(1-990)
PMID: 1718960, 7721860, 15474001, 8006039
Follows, from another pathway: PI(4,5)P2 is hydrolysed to I(1,4,5)P3 and DAG by cytosolic PLC[2] at the plasma membrane (in Synthesis of IP3 and IP4 in the cytosol); PI(4,5)P2 is hydrolysed to I(1,4,5)P3 and DAG by tethered PLC[1] at the plasma membrane (in Synthesis of IP3 and IP4 in the cytosol); PL(C)D4:3xCa2+ hydrolse PI(4,5)P2 to I(1,4,5)P3 and DAG at the ER membrane (in Synthesis of IP3 and IP4 in the cytosol); I(1,3,4,5)P4 is dephosphorylated to I(1,4,5)P3 by PTEN in the cytosol (in Synthesis of IP3 and IP4 in the cytosol)
Leads to: step 8

4. Glc6P is isomerised to I3P by ISYNA1 in the cytosol
Equation: Glc6P => I3P
Compartment: cytosol
Catalysed by: ISYNA1:NAD+, inositol-3-phosphate synthase activity (EC 5.5.1.4)
Where:
  Glc6P = D-glucopyranose 6-phosphate(2-)
  ISYNA1:NAD+ = complex of ISYNA1, NAD
PMID: 15024000
Leads to: step 5

5. I3P is dephosphorylated to Ins by IMPA1/2 in the cytosol
Equation: I3P + H2O => Pi + Ins
Compartment: cytosol
Catalysed by: IMPA1/2, inositol monophosphate 3-phosphatase activity (EC 3.1.3.25)
Where:
  Ins = myo-inositol
  IMPA1/2 = any of IMPA1 dimer, IMPA2 dimer
  IMPA1 dimer = complex of 2 IMPA1:Mg2+
  IMPA1:Mg2+ = complex of IMPA1, Mg2+
  IMPA2 dimer = complex of 2 IMPA2:Mg2+
  IMPA2:Mg2+ = complex of Mg2+, IMPA2
PMID: 17068342
Leads to: step 6

6. MIOX oxidises Ins to GlcA
Equation: O2 + Ins => GlcA + H2O + H+
Compartment: cytosol
Catalysed by: MIOX:2xFe2+, inositol oxygenase activity (EC 1.13.99.1)
Where:
  GlcA = D-glucopyranuronate
  MIOX:2xFe2+ = complex of 2 Fe2+, MIOX
PMID: 15504367, 18364358

7. I(1,4,5)P3 is dephosphorylated to I(1,4)P2 by INPP5(4) in the cytosol
Equation: H2O + IP3 => Pi + I(1,4)P2
Compartment: cytosol
Catalysed by: INPP5(4), inositol-1,4,5-trisphosphate 5-phosphatase activity (EC 3.1.3.56)
Where:
  INPP5(4) = any of OCRL, INPP5J, A0A3Q1MD64
PMID: 7761412, 9430698, 10593988, 15474001
Follows, from another pathway: PI(4,5)P2 is hydrolysed to I(1,4,5)P3 and DAG by cytosolic PLC[2] at the plasma membrane (in Synthesis of IP3 and IP4 in the cytosol); PI(4,5)P2 is hydrolysed to I(1,4,5)P3 and DAG by tethered PLC[1] at the plasma membrane (in Synthesis of IP3 and IP4 in the cytosol); PL(C)D4:3xCa2+ hydrolse PI(4,5)P2 to I(1,4,5)P3 and DAG at the ER membrane (in Synthesis of IP3 and IP4 in the cytosol); I(1,3,4,5)P4 is dephosphorylated to I(1,4,5)P3 by PTEN in the cytosol (in Synthesis of IP3 and IP4 in the cytosol)
Leads to: step 8

8. I(1,4)P2 is dephosphorylated to I4P by INPP1 in the cytosol
Equation: H2O + I(1,4)P2 => Pi + I4P
Compartment: cytosol
Catalysed by: INPP1:Mg2+, inositol-1,4-bisphosphate 1-phosphatase activity (EC 3.1.3.57)
Where:
  I4P = 1D-myo-inositol 4-phosphate(2-)
PMID: 8390685
Leads to: step 9

9. I4P is dephosphorylated to Ins by IMPA1/2 in the cytosol
Equation: I4P + H2O => Pi + Ins
Compartment: cytosol
Catalysed by: IMPA1/2, inositol monophosphate 4-phosphatase activity (EC 3.1.3.25)
PMID: 17068342

10. I1P is dephosphorylated to Ins by IMPA1/2 in the cytosol
Equation: H2O + I1P => Pi + Ins
Compartment: cytosol
Catalysed by: IMPA1/2, inositol monophosphate 1-phosphatase activity (EC 3.1.3.25)
Where:
  I1P = 1D-myo-inositol 1-phosphate(2-)
PMID: 1377913, 17068342

11. I(1,3,4)P3 is dephosphorylated to I(1,3)P2 by INPP4A/B in the cytosol
Equation: I(1,3,4)P3 + H2O => Pi + I(1,3)P2
Compartment: cytosol
Catalysed by: INPP4A/B, inositol-1,3,4-trisphosphate 4-phosphatase activity (EC 3.1.3)
Where:
  I(1,3)P2 = 1D-myo-inositol 1,3-biphosphate(4-)
PMID: 7608176, 9295334
Follows, from another pathway: I(1,3,4,5)P4 is dephosphorylated to I(1,3,4)P3 by INPP5[3]/ITPK1 in the cytosol (in Synthesis of IP3 and IP4 in the cytosol); I(1,3,4,5)P4 is dephosphorylated to I(1,3,4)P3 by INPP5B at the plasma membrane (in Synthesis of IP3 and IP4 in the cytosol); I(1,3,4,6)P4 is dephosphorylated to I(1,3,4)P3 by ITPK1 in the cytosol (in Synthesis of IP3 and IP4 in the cytosol)

Members (12): A0A3Q1MD64, F1MHB9, IMPA1, IMPA2, INPP1, INPP4A, INPP4B, INPP5B, INPP5J, ISYNA1, MIOX, OCRL